EMBL GEMs Bacteroides ihuae Marseille P2824: Nucleotide Salvage Pathway
Organism: Bacteroides ihuae Marseille P2824
91 reactions and 45 genes.
The model file names no subsystems; reactions are grouped by the subsystem or pathway that their identifiers have in BiGG, VMH, KEGG or MetaCyc, so a group may be only a fragment of its pathway.

reaction | equation | compartment | EC | gene rule | PMID
ADK1: Adenylate kinase | AMP + ATP <-> 2 ADP | cytosol | 2.7.4.3 | WP_071147010.1 | -
ADK3: Adentylate kinase (GTP) | AMP + GTP <-> ADP + GDP | cytosol | 2.7.4.4 | WP_071145568.1 or WP_071147010.1 | -
AMPN: AMP nucleosidase | AMP + H2O -> Adenine + Alpha-D-Ribose 5-phosphate | cytosol | 3.2.2.4 | WP_071146595.1 | -
ADPT: Adenine phosphoribosyltransferase | Adenine + 5-Phospho-alpha-D-ribose 1-diphosphate -> AMP + Diphosphate | cytosol | 2.4.2.8 | WP_071147546.1 | -
PUNP1: Purine-nucleoside phosphorylase (Adenosine) | Adenosine + Phosphate <-> Adenine + Alpha-D-Ribose 1-phosphate | cytosol | 2.4.2.1 | WP_071144953.1 or WP_071145636.1 | -
PUNP2: Purine-nucleoside phosphorylase (Deoxyadenosine) | Deoxyadenosine + Phosphate <-> 2-Deoxy-D-ribose 1-phosphate + Adenine | cytosol | 2.4.2.1 | WP_071144953.1 or WP_071145636.1 | -
DURIPP: Deoxyuridine phosphorylase | Deoxyuridine + Phosphate <-> 2-Deoxy-D-ribose 1-phosphate + Uracil | cytosol | 2.4.2.4 | WP_071144953.1 or WP_071145636.1 | -
PUNP4: Purine-nucleoside phosphorylase (Deoxyguanosine) | Deoxyguanosine + Phosphate <-> 2-Deoxy-D-ribose 1-phosphate + Guanine | cytosol | 2.4.2.4 | WP_071144953.1 or WP_071145636.1 | -
PUNP6: Purine-nucleoside phosphorylase (Deoxyinosine) | Deoxyinosine + Phosphate <-> 2-Deoxy-D-ribose 1-phosphate + Hypoxanthine | cytosol | 2.4.2.4 | WP_071144953.1 or WP_071145636.1 | -
HXPRT: Hypoxanthine phosphoribosyltransferase (Hypoxanthine) | Hypoxanthine + 5-Phospho-alpha-D-ribose 1-diphosphate -> IMP + Diphosphate | cytosol | 2.4.2.8 | WP_071147011.1 | -
PUNP5: Purine-nucleoside phosphorylase (Inosine) | Inosine + Phosphate <-> Hypoxanthine + Alpha-D-Ribose 1-phosphate | cytosol | 2.4.2.15 | WP_071144953.1 or WP_071145636.1 | -
PUNP3: Purine-nucleoside phosphorylase (Guanosine) | Guanosine + Phosphate <-> Guanine + Alpha-D-Ribose 1-phosphate | cytosol | 2.4.2.15 | WP_071144953.1 or WP_071145636.1 | -
GUAD: Guanine deaminase | Guanine + H+ + H2O -> Ammonium + Xanthine | cytosol | 3.5.4.3 | WP_071145077.1 | -
PUNP7: Purine-nucleoside phosphorylase (Xanthosine) | Phosphate + Xanthosine <-> Alpha-D-Ribose 1-phosphate + Xanthine | cytosol | 2.4.2.1 | WP_071144953.1 or WP_071145636.1 | -
XPPT: Xanthine phosphoribosyltransferase | 5-Phospho-alpha-D-ribose 1-diphosphate + Xanthine -> Diphosphate + Xanthosine 5'-phosphate | cytosol | 2.4.2.8 | WP_071146108.1 | -
NTD10: 5'-nucleotidase (XMP) | H2O + Xanthosine 5'-phosphate -> Phosphate + Xanthosine | cytosol | 3.1.3.5 | WP_071145021.1 | -
GUAPRT: Guanine phosphoribosyltransferase | Guanine + 5-Phospho-alpha-D-ribose 1-diphosphate -> GMP + Diphosphate | cytosol | 2.4.2.8 | WP_071147011.1 | -
GK1: Guanylate kinase (GMP:ATP) | ATP + GMP <-> ADP + GDP | cytosol | 2.7.4.8 | WP_071145568.1 | -
NTD9: 5'-nucleotidase (GMP) | GMP + H2O -> Guanosine + Phosphate | cytosol | 3.1.3.5 | WP_071145021.1 | -
UPPRT: Uracil phosphoribosyltransferase | 5-Phospho-alpha-D-ribose 1-diphosphate + Uracil -> Diphosphate + UMP | cytosol | 2.4.2.9 | WP_071147716.1 | -
NTD2: 5'-nucleotidase (UMP) | H2O + UMP -> Phosphate + Uridine | cytosol | 3.1.3.5 | WP_071145021.1 or WP_071146897.1 or WP_071147173.1 | -
URIK1: Uridine kinase  ATPUridine | ATP + Uridine -> ADP + H+ + UMP | cytosol | 2.7.1.48 | WP_071145128.1 or WP_071147738.1 | -
UMPK: UMP kinase | ATP + UMP <-> ADP + UDP | cytosol | 2.7.4.4 | WP_071145407.1 or WP_071145597.1 or WP_071147160.1 | -
URIK2: Uridine kinase (GTP:Uridine) | GTP + Uridine -> GDP + H+ + UMP | cytosol | 2.7.1.48 | WP_071145128.1 or WP_071147738.1 | -
AP4AS: Ap4A synthetase | 2 ATP + H+ -> P1,P4-Bis(5'-adenosyl) tetraphosphate + Diphosphate | cytosol | 2.7.7 | WP_071145703.1 | -
AP4AH: Ap4A hydrolase | P1,P4-Bis(5'-adenosyl) tetraphosphate + H2O -> 2 ADP + 2 H+ | cytosol | 3.6.1.41 | - | -
ATPHs: ATP amine hydrolysis (spontaneous) | ATP + H+ + H2O -> ITP + Ammonium | cytosol | 3.5.4.18 | none (spontaneous) | -
ADK4: Adentylate kinase (ITP) | AMP + ITP <-> ADP + IDP | cytosol | - | WP_071147010.1 | -
NTP10: Nucleoside-triphosphatase (ITP) | H2O + ITP -> H+ + IDP + Phosphate | cytosol | 3.6.1.5 | WP_071147162.1 | -
NTPP9: Nucleoside triphosphate pyrophosphorylase (itp) | H2O + ITP -> H+ + IMP + Diphosphate | cytosol | 3.6.1.8 | WP_071145469.1 or WP_071147557.1 | -
CSND: Cytosine deaminase | Cytosine + H+ + H2O -> Ammonium + Uracil | cytosol | 3.5.4.1 | WP_071147863.1 | -
CYTK1: Cytidylate kinase (CMP) | ATP + CMP <-> ADP + CDP | cytosol | 2.7.4.25 | WP_071145407.1 or WP_071145597.1 | -
NDPK3: Nucleoside-diphosphate kinase (ATP:CDP) | ATP + CDP <-> ADP + CTP | cytosol | 2.7.4.6 | WP_071147238.1 | -
NTP5: Nucleoside-triphosphatase (CTP) | CTP + H2O -> CDP + H+ + Phosphate | cytosol | 3.6.1.5 | WP_071147162.1 | -
RNDR3: Ribonucleoside-diphosphate reductase (CDP) | CDP + Reduced thioredoxin -> DCDP + H2O + Oxidized thioredoxin | cytosol | 1.17.4.1 | WP_071145715.1 or WP_071147151.1 or (WP_071147681.1 and WP_071147682.1) | -
CYTK2: Cytidylate kinase (dCMP) | ATP + DCMP <-> ADP + DCDP | cytosol | 2.7.4.25 | WP_071145597.1 | -
NDPK7: Nucleoside-diphosphate kinase (ATP:dCDP) | ATP + DCDP <-> ADP + DCTP | cytosol | 2.7.4.6 | WP_071147238.1 | -
DCTPD: DCTP deaminase | DCTP + H+ + H2O -> DUTP + Ammonium | cytosol | 3.5.4.13 | WP_071145419.1 | -
DUTPDP: DUTP diphosphatase | DUTP + H2O -> DUMP + H+ + Diphosphate | cytosol | 3.6.1.23 | WP_071147418.1 | -
NTD1: 5'-nucleotidase (dUMP) | DUMP + H2O -> Deoxyuridine + Phosphate | cytosol | 3.1.3.89 | WP_071145021.1 or WP_071146897.1 or WP_071147173.1 | -
DURIK1: Deoxyuridine kinase (ATP:Deoxyuridine) | ATP + Deoxyuridine -> ADP + DUMP + H+ | cytosol | 2.7.1.21 | WP_071147177.1 | -
TMDS: Thymidylate synthase | DUMP + 5,10-Methylenetetrahydrofolate -> 7,8-Dihydrofolate + DTMP | cytosol | 2.1.1.45 | WP_071145585.1 | -
DTMPK: DTMP kinase | ATP + DTMP <-> ADP + DTDP | cytosol | 2.7.4.9 | - | -
NDPK4: Nucleoside-diphosphate kinase (ATP:dTDP) | ATP + DTDP <-> ADP + DTTP | cytosol | 2.7.4.6 | WP_071147238.1 | -
NTPP7: Nucleoside triphosphate pyrophosphorylase (dttp) | DTTP + H2O -> DTMP + H+ + Diphosphate | cytosol | 3.6.1.19 | WP_071145469.1 | -
NTD5: 5'-nucleotidase (dTMP) | DTMP + H2O -> Phosphate + Thymidine | cytosol | 3.1.3.89 | WP_071145021.1 or WP_071146897.1 or WP_071147173.1 | -
TMDK1: Thymidine kinase (ATP:thymidine) | ATP + Thymidine -> ADP + DTMP + H+ | cytosol | 2.7.1.21 | WP_071147177.1 | -
URIDK2r: Uridylate kinase (dUMP) | ATP + DUMP <-> ADP + DUDP | cytosol | 2.7.4.9 | WP_071145597.1 or WP_071147160.1 | -
NDPK6: Nucleoside-diphosphate kinase (ATP:dUDP) | ATP + DUDP <-> ADP + DUTP | cytosol | 2.7.4.6 | WP_071147238.1 | -
NTPP3: Nucleoside triphosphate pyrophosphorylase (dctp) | DCTP + H2O -> DCMP + H+ + Diphosphate | cytosol | 3.6.1.65 | WP_071145469.1 | -
NTD3: 5'-nucleotidase (dCMP) | DCMP + H2O -> Deoxycytidine + Phosphate | cytosol | 3.1.3.89 | WP_071145021.1 | -
DCYTD: Deoxycytidine deaminase | Deoxycytidine + H+ + H2O -> Deoxyuridine + Ammonium | cytosol | 3.5.4.5 | WP_071145340.1 | -
NTPP4: Nucleoside triphosphate pyrophosphorylase (ctp) | CTP + H2O -> CMP + H+ + Diphosphate | cytosol | 3.6.1.8 | WP_071145469.1 | -
RNTR3: Ribonucleoside triphosphate reductase  CTP | CTP + Reduced thioredoxin -> DCTP + H2O + Oxidized thioredoxin | cytosol | 1.17.4.2 | WP_071145558.1 | -
DGUNC: Diguanylate cyclase | 2 GTP -> 2 Diphosphate + Cyclic diguanosine monophosphate | cytosol | - | WP_071146025.1 or WP_071146895.1 or WP_071146909.1 or WP_071147444.1 or WP_071147867.1 | -
GTPHs: GTP amine hydrolysis (spontaneous) | GTP + H+ + H2O -> Ammonium + XTP | cytosol | - | none (spontaneous) | -
NTPP11: Nucleoside triphosphate pyrophosphorylase (xtp) | H2O + XTP -> H+ + Diphosphate + Xanthosine 5'-phosphate | cytosol | 3.6.1.66 | WP_071147557.1 | -
LDGUNPD: Linear diguanylate phosphodiesterase | H2O + 5-Phosphoguanylyl(3->5)guanosine -> 2 GMP + H+ | cytosol | - | - | -
NDPK1: Nucleoside-diphosphate kinase (ATP:GDP) | ATP + GDP <-> ADP + GTP | cytosol | 2.7.4.6 | WP_071147238.1 | -
NDPK2: Nucleoside-diphosphate kinase (ATP:UDP) | ATP + UDP <-> ADP + UTP | cytosol | 2.7.4.6 | WP_071147238.1 | -
NTPP8: Nucleoside triphosphate pyrophosphorylase (utp) | H2O + UTP -> H+ + Diphosphate + UMP | cytosol | 3.6.1.8 | WP_071145469.1 | -
RNTR4: Ribonucleoside triphosphate reductase  UTP | Reduced thioredoxin + UTP -> DUTP + H2O + Oxidized thioredoxin | cytosol | 1.17.4.2 | WP_071145558.1 | -
NNATr: Nicotinate-nucleotide adenylyltransferase | ATP + H+ + Nicotinate D-ribonucleotide <-> Deamino-NAD+ + Diphosphate | cytosol | 2.7.7.18 | WP_071145569.1 | -
NTD4: 5'-nucleotidase (CMP) | CMP + H2O -> Cytidine + Phosphate | cytosol | 3.1.3.91 | WP_071145021.1 | -
CYTD: Cytidine deaminase | Cytidine + H+ + H2O -> Ammonium + Uridine | cytosol | 3.5.4.5 | WP_071145340.1 | -
CYTDK1: ATP:cytidine 5'-phosphotransferase | ATP + Cytidine -> ADP + CMP + H+ | cytosol | 2.7.1.48 | WP_071145128.1 | -
CYTDK2: Cytidine kinase (GTP) | Cytidine + GTP -> CMP + GDP + H+ | cytosol | 2.7.1.48 | WP_071145128.1 or WP_071147738.1 | -
NTD7: 5'-nucleotidase (AMP) | AMP + H2O -> Adenosine + Phosphate | cytosol | 3.1.3.5 | WP_071145021.1 | -
ADA: Adenosine deaminase | Adenosine + H+ + H2O -> Inosine + Ammonium | cytosol | 3.5.4.4 | WP_078063368.1 | -
ADNK1: Adenosine kinase | Adenosine + ATP -> ADP + AMP + H+ | cytosol | 2.7.1.74 | WP_071147010.1 or WP_071147949.1 | -
NTP3: Nucleoside-triphosphatase (GTP) | GTP + H2O -> GDP + H+ + Phosphate | cytosol | 3.6.5.6 | WP_071147162.1 | -
NTPP2: Nucleoside triphosphate pyrophosphorylase (gtp) | GTP + H2O -> GMP + H+ + Diphosphate | cytosol | 3.6.1.8 | WP_071145469.1 or WP_071147948.1 | -
NTPP6: Nucleoside triphosphate pyrophosphorylase (atp) | ATP + H2O -> AMP + H+ + Diphosphate | cytosol | 3.6.1.8 | WP_071145469.1 | -
RNDR1: Ribonucleoside-diphosphate reductase (ADP) | ADP + Reduced thioredoxin -> DADP + H2O + Oxidized thioredoxin | cytosol | 1.17.4.1 | WP_071145715.1 or WP_071147151.1 or (WP_071147681.1 and WP_071147682.1) | -
DADK: Deoxyadenylate kinase | ATP + DAMP <-> ADP + DADP | cytosol | 2.7.4.3 | WP_071145551.1 or WP_071147010.1 | -
NDPK8: Nucleoside-diphosphate kinase (ATP:dADP) | ATP + DADP <-> ADP + DATP | cytosol | 2.7.4.6 | WP_071147238.1 | -
DATPHs: DATP amine hydrolysis (spontaneous) | DATP + H+ + H2O -> DITP + Ammonium | cytosol | - | none (spontaneous) | -
NTPP10: Nucleoside triphosphate pyrophosphorylase (ditp) | DITP + H2O -> DIMP + H+ + Diphosphate | cytosol | 3.6.1.66 | WP_071145469.1 or WP_071147557.1 | -
NTD12: 5'-nucleotidase (dIMP) | DIMP + H2O -> Deoxyinosine + Phosphate | cytosol | - | - | -
NTPP5: Nucleoside triphosphate pyrophosphorylase (datp) | DATP + H2O -> DAMP + H+ + Diphosphate | cytosol | 3.6.1.19 | WP_071145469.1 | -
NTD6: 5'-nucleotidase (dAMP) | DAMP + H2O -> Deoxyadenosine + Phosphate | cytosol | 3.1.3.89 | WP_071145021.1 | -
DADA: Deoxyadenosine deaminase | Deoxyadenosine + H+ + H2O -> Deoxyinosine + Ammonium | cytosol | 3.5.4.4 | WP_078063368.1 | -
RNDR2: Ribonucleoside-diphosphate reductase (GDP) | GDP + Reduced thioredoxin -> DGDP + H2O + Oxidized thioredoxin | cytosol | 1.17.4.1 | WP_071145715.1 or WP_071147151.1 or (WP_071147681.1 and WP_071147682.1) | -
DGK1: Deoxyguanylate kinase (dGMP:ATP) | ATP + DGMP <-> ADP + DGDP | cytosol | 2.7.4.8 | WP_071145568.1 | -
NDPK5: Nucleoside-diphosphate kinase (ATP:dGDP) | ATP + DGDP <-> ADP + DGTP | cytosol | 2.7.4.6 | WP_071147238.1 | -
NTPP1: Nucleoside triphosphate pyrophosphorylase (dgtp) | DGTP + H2O -> DGMP + H+ + Diphosphate | cytosol | 3.6.1.19 | WP_071145469.1 or WP_071147948.1 | -
NTD8: 5'-nucleotidase (dGMP) | DGMP + H2O -> Deoxyguanosine + Phosphate | cytosol | 3.1.3.89 | WP_071145021.1 | -
NTPTP1: Nucleoside triphosphate tripolyhydrolase | DGTP + H2O -> Deoxyguanosine + Inorganic triphosphate | cytosol | 3.1.5.1 | WP_071147419.1 | -
RNDR4: Ribonucleoside-diphosphate reductase (UDP) | Reduced thioredoxin + UDP -> DUDP + H2O + Oxidized thioredoxin | cytosol | 1.17.4.1 | WP_071145715.1 or WP_071147151.1 or (WP_071147681.1 and WP_071147682.1) | -
RNTR1: Ribonucleoside triphosphate reductase  ATP | ATP + Reduced thioredoxin -> DATP + H2O + Oxidized thioredoxin | cytosol | 1.17.4.2 | WP_071145558.1 | -
RNTR2: Ribonucleoside triphosphate reductase  GTP | GTP + Reduced thioredoxin -> DGTP + H2O + Oxidized thioredoxin | cytosol | 1.17.4.2 | WP_071145558.1 | -

Genes: WP_078063368.1, WP_071147010.1, WP_071145568.1, WP_071147949.1, WP_071147546.1, WP_071146595.1, WP_071145703.1, WP_071147863.1, WP_071145340.1, WP_071145128.1, WP_071147738.1, WP_071145407.1, WP_071145597.1, WP_071145551.1, WP_071145419.1, WP_071146025.1, WP_071146895.1, WP_071146909.1, WP_071147444.1, WP_071147867.1, WP_071147177.1, WP_071144953.1, WP_071145636.1, WP_071147418.1, WP_071145077.1, WP_071147011.1, WP_071147238.1, WP_071145569.1, WP_071145021.1, WP_071146897.1, WP_071147173.1, WP_071147162.1, WP_071145469.1, WP_071147948.1, WP_071147557.1, WP_071147419.1, WP_071145715.1, WP_071147151.1, WP_071147681.1, WP_071147682.1, WP_071145558.1, WP_071145585.1, WP_071147160.1, WP_071147716.1, WP_071146108.1